Organism: Qipengyuania pelagi. Proteins placed by automatic annotation (unreviewed entries).

Other members. Genes: GRI47_00745 (A0A844Y3B0)

Pathway: fatty acid beta-oxidation (lipid metabolism) in Qipengyuania pelagi.
